Lyases: phosphorus-oxygen lyases (EC 4.6) in the metabolic network seed_Opt171101_1 of Streptococcus pneumoniae (strain ATCC BAA-255 / R6)

- ATP diphosphate-lyase (cyclizing; 3',5'-cyclic-AMP-forming) (rxn00065): ATP => diphosphate + 3',5'-cyclic AMP [cytoplasm]. Genes: peg.1003. EC 4.6.1.1
